Clusters of the STRING functional association network
Organism: Microdochium bolleyi

Tetrapeptide transporter, OPT1/isp4, and POT family: A0A136II95 (Fungal_trans domain-containing protein); A0A136IJ55 (Allantoate permease); A0A136IJ60 (Fungal-specific transcription factor domain-domain-containing protein); A0A136IKP3 (General substrate transporter); A0A136IMM4 (Uncharacterized protein); A0A136IMU6 (OPT oligopeptide transporter protein-domain-containing protein); A0A136INM3 (Uncharacterized protein); A0A136IQB7 (Peptidase M20 domain-containing protein 2); A0A136IRH3 (Oligopeptide transporter-like protein); A0A136ISR4 (POT family protein); A0A136IT96 (H+/oligopeptide symporter); A0A136ITK0 (Allantoate permease); A0A136IU44 (OPT oligopeptide transporter protein-domain-containing protein); A0A136IU50 (Fungal-specific transcription factor domain-domain-containing protein); A0A136IUC7 (Small oligopeptide transporter); A0A136IXE1 (POT family protein); A0A136IZL4 (OPT oligopeptide transporter protein-domain-containing protein); A0A136J559 (Di/tri peptide transporter 2); A0A136J5F0 (Uncharacterized protein); A0A136J5Z7 (OPT oligopeptide transporter protein-domain-containing protein); A0A136J913 (Oligopeptide transporter 2); A0A136JB79 (OPT oligopeptide transporter protein-domain-containing protein)
POT family, and Tetrapeptide transporter, OPT1/isp4: A0A136IKP3 (General substrate transporter); A0A136IMM4 (Uncharacterized protein); A0A136IMU6 (OPT oligopeptide transporter protein-domain-containing protein); A0A136INM3 (Uncharacterized protein); A0A136IRH3 (Oligopeptide transporter-like protein); A0A136ISR4 (POT family protein); A0A136IT96 (H+/oligopeptide symporter); A0A136IUC7 (Small oligopeptide transporter); A0A136IXE1 (POT family protein); A0A136IZL4 (OPT oligopeptide transporter protein-domain-containing protein); A0A136J559 (Di/tri peptide transporter 2); A0A136J5Z7 (OPT oligopeptide transporter protein-domain-containing protein); A0A136J913 (Oligopeptide transporter 2); A0A136JB79 (OPT oligopeptide transporter protein-domain-containing protein)
Calcium permeable stress-gated cation channel 1-like, and Domain of unknown function DUF427: A0A136J357 (Uncharacterized protein); A0A136J5A1 (Late exocytosis, associated with Golgi transport-domain-containing pro); A0A136J5K6 (Uncharacterized protein); A0A136J9Q5 (Uncharacterized protein); A0A136JDZ9 (NTP_transf_9 domain-containing protein); A0A136JFA1 (Uncharacterized protein)
Mixed, incl. G-patch domain, and Golgi to plasma membrane transport: A0A136IKL5 (G-patch domain-containing protein); A0A136IRT7 (Uncharacterized protein); A0A136J6W8 (IF3_C domain-containing protein); A0A136JH26 (DUF1741 domain-containing protein); A0A136JKC0 (Uncharacterized protein)
Mixed, incl. tRNA splicing, via endonucleolytic cleavage and ligation, and Protein maturation by [4Fe-4S] cluster transfer: A0A136IMW9 (Uncharacterized protein); A0A136IR42 (Fic/DOC family protein); A0A136IS42 (Yae1_N domain-containing protein); A0A136ITC1 (SesA domain-containing protein); A0A136ITN9 (Uncharacterized protein); A0A136ITW1 (Uncharacterized protein); A0A136IU63 (Uncharacterized protein); A0A136IW96 (TPR_REGION domain-containing protein); A0A136IXA0 (Uncharacterized protein); A0A136IYJ1 (PUA-like domain-containing protein); A0A136IYP0 (Uncharacterized protein); A0A136IZE8 (Metallo-dependent phosphatase-like protein); A0A136J1X7 (Uncharacterized protein); A0A136J2K3 (Uncharacterized protein); A0A136J2Q0 (tRNAHis guanylyltransferase); A0A136J2X5 (Glycosyl hydrolase family 61-domain-containing protein); A0A136J368 (Fungal tRNA ligase phosphodiesterase domain-domain-containing protein); A0A136J3F5 (Zn(2)-C6 fungal-type domain-containing protein); A0A136J520 (Glycosyl hydrolase family 61-domain-containing protein); A0A136J6R6 (Metallo-dependent phosphatase-like protein); A0A136J8H1 (DUF676 domain-containing protein); A0A136J919 (tRNA_int_endo domain-containing protein); A0A136JA49 (Yae1_N domain-containing protein); A0A136JBB3 (KptA family-domain-containing protein); A0A136JBT8 (tRNA-splicing endonuclease subunit Sen15); A0A136JD54 (RING-type domain-containing protein); A0A136JDC7 (Macro domain-containing protein); A0A136JDK8 (tRNA-splicing endonuclease subunit Sen34); A0A136JE30 (Calcineurin-like phosphoesterase); A0A136JFM0 (Acylphosphatase); A0A136JH03 (tRNA_int_end_N2 domain-containing protein); A0A136JJ32 (PITH domain-domain-containing protein)
Mixed, incl. tRNA splicing, via endonucleolytic cleavage and ligation, and Protein maturation by [4Fe-4S] cluster transfer: A0A136IMW9 (Uncharacterized protein); A0A136IR42 (Fic/DOC family protein); A0A136IS42 (Yae1_N domain-containing protein); A0A136ITN9 (Uncharacterized protein); A0A136ITW1 (Uncharacterized protein); A0A136IW96 (TPR_REGION domain-containing protein); A0A136IXA0 (Uncharacterized protein); A0A136IYJ1 (PUA-like domain-containing protein); A0A136IYP0 (Uncharacterized protein); A0A136J1X7 (Uncharacterized protein); A0A136J2K3 (Uncharacterized protein); A0A136J2Q0 (tRNAHis guanylyltransferase); A0A136J2X5 (Glycosyl hydrolase family 61-domain-containing protein); A0A136J368 (Fungal tRNA ligase phosphodiesterase domain-domain-containing protein); A0A136J3F5 (Zn(2)-C6 fungal-type domain-containing protein); A0A136J520 (Glycosyl hydrolase family 61-domain-containing protein); A0A136J8H1 (DUF676 domain-containing protein); A0A136J919 (tRNA_int_endo domain-containing protein); A0A136JA49 (Yae1_N domain-containing protein); A0A136JBB3 (KptA family-domain-containing protein); A0A136JBT8 (tRNA-splicing endonuclease subunit Sen15); A0A136JD54 (RING-type domain-containing protein); A0A136JDC7 (Macro domain-containing protein); A0A136JDK8 (tRNA-splicing endonuclease subunit Sen34); A0A136JFM0 (Acylphosphatase); A0A136JH03 (tRNA_int_end_N2 domain-containing protein); A0A136JJ32 (PITH domain-domain-containing protein)
tRNA splicing, via endonucleolytic cleavage and ligation, and Protein maturation by [4Fe-4S] cluster transfer: A0A136IS42 (Yae1_N domain-containing protein); A0A136ITN9 (Uncharacterized protein); A0A136ITW1 (Uncharacterized protein); A0A136IW96 (TPR_REGION domain-containing protein); A0A136IXA0 (Uncharacterized protein); A0A136IYJ1 (PUA-like domain-containing protein); A0A136IYP0 (Uncharacterized protein); A0A136J1X7 (Uncharacterized protein); A0A136J2Q0 (tRNAHis guanylyltransferase); A0A136J368 (Fungal tRNA ligase phosphodiesterase domain-domain-containing protein); A0A136J3F5 (Zn(2)-C6 fungal-type domain-containing protein); A0A136J8H1 (DUF676 domain-containing protein); A0A136J919 (tRNA_int_endo domain-containing protein); A0A136JA49 (Yae1_N domain-containing protein); A0A136JBB3 (KptA family-domain-containing protein); A0A136JBT8 (tRNA-splicing endonuclease subunit Sen15); A0A136JDK8 (tRNA-splicing endonuclease subunit Sen34); A0A136JFM0 (Acylphosphatase); A0A136JH03 (tRNA_int_end_N2 domain-containing protein); A0A136JJ32 (PITH domain-domain-containing protein)
tRNA splicing, via endonucleolytic cleavage and ligation, and Protein maturation by [4Fe-4S] cluster transfer: A0A136IS42 (Yae1_N domain-containing protein); A0A136ITN9 (Uncharacterized protein); A0A136IXA0 (Uncharacterized protein); A0A136IYJ1 (PUA-like domain-containing protein); A0A136IYP0 (Uncharacterized protein); A0A136J368 (Fungal tRNA ligase phosphodiesterase domain-domain-containing protein); A0A136J3F5 (Zn(2)-C6 fungal-type domain-containing protein); A0A136J8H1 (DUF676 domain-containing protein); A0A136J919 (tRNA_int_endo domain-containing protein); A0A136JA49 (Yae1_N domain-containing protein); A0A136JBB3 (KptA family-domain-containing protein); A0A136JBT8 (tRNA-splicing endonuclease subunit Sen15); A0A136JDK8 (tRNA-splicing endonuclease subunit Sen34); A0A136JH03 (tRNA_int_end_N2 domain-containing protein)
tRNA-intron endonuclease complex, and Phosphotransferase KptA/Tpt1: A0A136J368 (Fungal tRNA ligase phosphodiesterase domain-domain-containing protein); A0A136J919 (tRNA_int_endo domain-containing protein); A0A136JBB3 (KptA family-domain-containing protein); A0A136JBT8 (tRNA-splicing endonuclease subunit Sen15); A0A136JDK8 (tRNA-splicing endonuclease subunit Sen34); A0A136JH03 (tRNA_int_end_N2 domain-containing protein)
Protein maturation by [4Fe-4S] cluster transfer: A0A136IS42 (Yae1_N domain-containing protein); A0A136IXA0 (Uncharacterized protein); A0A136IYP0 (Uncharacterized protein); A0A136J3F5 (Zn(2)-C6 fungal-type domain-containing protein); A0A136JA49 (Yae1_N domain-containing protein)
Mixed, incl. Macro domain, and Protein adenylylation: A0A136IR42 (Fic/DOC family protein); A0A136J2X5 (Glycosyl hydrolase family 61-domain-containing protein); A0A136J520 (Glycosyl hydrolase family 61-domain-containing protein); A0A136JD54 (RING-type domain-containing protein); A0A136JDC7 (Macro domain-containing protein)
Mostly uncharacterized, incl. Magnesium transporter NIPA, and Exon-exon junction complex: A0A136IMR0 (Uncharacterized protein); A0A136IXK8 (Uncharacterized protein); A0A136IXU1 (Uncharacterized protein); A0A136IXY3 (Uncharacterized protein); A0A136J0N1 (Uncharacterized protein); A0A136J1U0 (Major facilitator superfamily domain-containing protein); A0A136J3B9 (Uncharacterized protein); A0A136J482 (Uncharacterized protein); A0A136J4L0 (Uncharacterized protein); A0A136J6Y2 (Uncharacterized protein); A0A136JB30 (Magnesium transporter NIPA-domain-containing protein); A0A136JGC2 (SH3 domain-containing protein); A0A136JIA0 (PSP1 C-terminal domain-containing protein); A0A136JK68 (Uncharacterized protein)
Mixed, incl. Exon-exon junction complex, and Copper acquisition factor BIM1-like: A0A136IMR0 (Uncharacterized protein); A0A136IXK8 (Uncharacterized protein); A0A136IXY3 (Uncharacterized protein); A0A136J482 (Uncharacterized protein); A0A136J4L0 (Uncharacterized protein); A0A136J6Y2 (Uncharacterized protein); A0A136JK68 (Uncharacterized protein)
Mixed, incl. Domain of unknown function DUF3074, and LysM and putative peptidoglycan-binding domain-containing protein 1-4: A0A136J032 (Uncharacterized protein); A0A136J1J5 (Uncharacterized protein); A0A136J7N4 (Uncharacterized protein); A0A136JGA2 (Uncharacterized protein); A0A136JK52 (LysM domain-containing protein); A0A136JK62 (DUF3074 domain-containing protein)
Glycosyl hydrolases family 18, and Beta-glucanase activity: A0A136IUA1 (Uncharacterized protein); A0A136IZ10 (Uncharacterized protein); A0A136J266 (Uncharacterized protein); A0A136J6B8 (PhoD-like phosphatase-domain-containing protein); A0A136J750 (Glycoside hydrolase superfamily); A0A136JC61 (Glycoside hydrolase superfamily)
Mixed, incl. Transition metal ion transmembrane transporter activity, and Sugar phosphate transporter domain: A0A136IJE5 (E1-E2 ATPase-domain-containing protein); A0A136IJK2 (Jacalin-type lectin domain-containing protein); A0A136IK61 (Fungal_trans domain-containing protein); A0A136IKT7 (Zn(2)-C6 fungal-type domain-containing protein); A0A136IMF3 (Triose-phosphate transporter family-domain-containing protein); A0A136IMS9 (Major facilitator superfamily domain-containing protein); A0A136IMY2 (Ctr copper transporter family-domain-containing protein); A0A136IP32 (Uncharacterized protein); A0A136IPB3 (Jacalin-type lectin domain-containing protein); A0A136IPM7 (Myb-like domain-containing protein); A0A136IPV6 (Heavy-metal-associated domain-containing protein); A0A136IPY9 (Zn(2)-C6 fungal-type domain-containing protein); A0A136IQ83 (Fungal-specific transcription factor domain-domain-containing protein); A0A136IQE0 (Jacalin-type lectin domain-containing protein); A0A136IQE5 (E1-E2 ATPase-domain-containing protein); A0A136IT08 (Uncharacterized protein); A0A136ITP7 (Triose-phosphate transporter family-domain-containing protein); A0A136ITT3 (Uncharacterized protein); A0A136ITT7 (Cation efflux protein); A0A136IUD6 (Nucleotide-sugar transporter); A0A136IUT4 (Copper homeostasis CutC domain-containing protein); A0A136IW11 (Uncharacterized protein); A0A136IXS4 (ZIP zinc transporter-domain-containing protein); A0A136IYH2 (Fungal-specific transcription factor domain-domain-containing protein); A0A136J0C2 (E1-E2 ATPase-domain-containing protein); A0A136J232 (Cation efflux protein); A0A136J277 (E1-E2 ATPase-domain-containing protein); A0A136J2I3 (DUF202 domain-containing protein); A0A136J3D8 (Triose-phosphate transporter family-domain-containing protein); A0A136J4A2 (F-box domain-containing protein); A0A136J4L3 (A_deaminase domain-containing protein); A0A136J4M9 (UAA transporter family-domain-containing protein); A0A136J628 (Uncharacterized protein); A0A136J642 (Ctr copper transporter family-domain-containing protein); A0A136J729 (Vacuolar protein sorting-associated protein); A0A136J7H3 (Uncharacterized protein); A0A136J7I8 (Cation efflux family-domain-containing protein); A0A136J7R2 (Vacuolar protein sorting 55); A0A136J7W7 (Triose-phosphate transporter family-domain-containing protein); A0A136JA07 (Epl1 protein); A0A136JA94 (Ctr copper transporter); A0A136JB98 (Solute carrier family 35 member B1); A0A136JBP0 (Golgi GDP-mannose transporter); A0A136JBP9 (Uncharacterized protein); A0A136JBW9 (Zinc/iron permease); A0A136JCB7 (Zinc/iron permease); A0A136JCD6 (Uncharacterized protein); A0A136JDH1 (Imidazoleglycerol-phosphate dehydratase); A0A136JE07 (F-box domain-containing protein); A0A136JE21 (Ctr copper transporter); A0A136JEX6 (Mitochondrial K+-H+ exchange-related-domain-containing protein); A0A136JFJ0 (Uncharacterized protein); A0A136JHK7 (Triose-phosphate transporter family-domain-containing protein); A0A136JII6 (Triose-phosphate transporter family-domain-containing protein); A0A136JJ43 (RNA polymerase I-specific transcription-initiation factor-domain-conta); A0A136JK23 (Cation efflux protein)
Mixed, incl. Transition metal ion transmembrane transporter activity, and Sugar phosphate transporter domain: A0A136IJE5 (E1-E2 ATPase-domain-containing protein); A0A136IK61 (Fungal_trans domain-containing protein); A0A136IKT7 (Zn(2)-C6 fungal-type domain-containing protein); A0A136IMF3 (Triose-phosphate transporter family-domain-containing protein); A0A136IMS9 (Major facilitator superfamily domain-containing protein); A0A136IMY2 (Ctr copper transporter family-domain-containing protein); A0A136IP32 (Uncharacterized protein); A0A136IPM7 (Myb-like domain-containing protein); A0A136IPV6 (Heavy-metal-associated domain-containing protein); A0A136IPY9 (Zn(2)-C6 fungal-type domain-containing protein); A0A136IQ83 (Fungal-specific transcription factor domain-domain-containing protein); A0A136IQE5 (E1-E2 ATPase-domain-containing protein); A0A136ITP7 (Triose-phosphate transporter family-domain-containing protein); A0A136ITT3 (Uncharacterized protein); A0A136ITT7 (Cation efflux protein); A0A136IUD6 (Nucleotide-sugar transporter); A0A136IUT4 (Copper homeostasis CutC domain-containing protein); A0A136IW11 (Uncharacterized protein); A0A136IXS4 (ZIP zinc transporter-domain-containing protein); A0A136IYH2 (Fungal-specific transcription factor domain-domain-containing protein); A0A136J0C2 (E1-E2 ATPase-domain-containing protein); A0A136J232 (Cation efflux protein); A0A136J277 (E1-E2 ATPase-domain-containing protein); A0A136J2I3 (DUF202 domain-containing protein); A0A136J3D8 (Triose-phosphate transporter family-domain-containing protein); A0A136J4A2 (F-box domain-containing protein); A0A136J4L3 (A_deaminase domain-containing protein); A0A136J4M9 (UAA transporter family-domain-containing protein); A0A136J628 (Uncharacterized protein); A0A136J642 (Ctr copper transporter family-domain-containing protein); A0A136J729 (Vacuolar protein sorting-associated protein); A0A136J7H3 (Uncharacterized protein); A0A136J7I8 (Cation efflux family-domain-containing protein); A0A136J7R2 (Vacuolar protein sorting 55); A0A136J7W7 (Triose-phosphate transporter family-domain-containing protein); A0A136JA94 (Ctr copper transporter); A0A136JB98 (Solute carrier family 35 member B1); A0A136JBP0 (Golgi GDP-mannose transporter); A0A136JBP9 (Uncharacterized protein); A0A136JBW9 (Zinc/iron permease); A0A136JCB7 (Zinc/iron permease); A0A136JCD6 (Uncharacterized protein); A0A136JDH1 (Imidazoleglycerol-phosphate dehydratase); A0A136JE07 (F-box domain-containing protein); A0A136JE21 (Ctr copper transporter); A0A136JEX6 (Mitochondrial K+-H+ exchange-related-domain-containing protein); A0A136JFJ0 (Uncharacterized protein); A0A136JHK7 (Triose-phosphate transporter family-domain-containing protein); A0A136JII6 (Triose-phosphate transporter family-domain-containing protein); A0A136JJ43 (RNA polymerase I-specific transcription-initiation factor-domain-conta); A0A136JK23 (Cation efflux protein)
Transition metal ion transmembrane transporter activity, and Sugar phosphate transporter domain: A0A136IJE5 (E1-E2 ATPase-domain-containing protein); A0A136IMF3 (Triose-phosphate transporter family-domain-containing protein); A0A136IMS9 (Major facilitator superfamily domain-containing protein); A0A136IMY2 (Ctr copper transporter family-domain-containing protein); A0A136IP32 (Uncharacterized protein); A0A136IPM7 (Myb-like domain-containing protein); A0A136IPV6 (Heavy-metal-associated domain-containing protein); A0A136IQ83 (Fungal-specific transcription factor domain-domain-containing protein); A0A136IQE5 (E1-E2 ATPase-domain-containing protein); A0A136ITP7 (Triose-phosphate transporter family-domain-containing protein); A0A136ITT3 (Uncharacterized protein); A0A136ITT7 (Cation efflux protein); A0A136IUD6 (Nucleotide-sugar transporter); A0A136IUT4 (Copper homeostasis CutC domain-containing protein); A0A136IW11 (Uncharacterized protein); A0A136IXS4 (ZIP zinc transporter-domain-containing protein); A0A136IYH2 (Fungal-specific transcription factor domain-domain-containing protein); A0A136J0C2 (E1-E2 ATPase-domain-containing protein); A0A136J232 (Cation efflux protein); A0A136J277 (E1-E2 ATPase-domain-containing protein); A0A136J2I3 (DUF202 domain-containing protein); A0A136J3D8 (Triose-phosphate transporter family-domain-containing protein); A0A136J4A2 (F-box domain-containing protein); A0A136J4L3 (A_deaminase domain-containing protein); A0A136J4M9 (UAA transporter family-domain-containing protein); A0A136J628 (Uncharacterized protein); A0A136J642 (Ctr copper transporter family-domain-containing protein); A0A136J7I8 (Cation efflux family-domain-containing protein); A0A136J7W7 (Triose-phosphate transporter family-domain-containing protein); A0A136JA94 (Ctr copper transporter); A0A136JB98 (Solute carrier family 35 member B1); A0A136JBP0 (Golgi GDP-mannose transporter); A0A136JBP9 (Uncharacterized protein); A0A136JBW9 (Zinc/iron permease); A0A136JCB7 (Zinc/iron permease); A0A136JCD6 (Uncharacterized protein); A0A136JDH1 (Imidazoleglycerol-phosphate dehydratase); A0A136JE07 (F-box domain-containing protein); A0A136JE21 (Ctr copper transporter); A0A136JEX6 (Mitochondrial K+-H+ exchange-related-domain-containing protein); A0A136JFJ0 (Uncharacterized protein); A0A136JHK7 (Triose-phosphate transporter family-domain-containing protein); A0A136JII6 (Triose-phosphate transporter family-domain-containing protein); A0A136JJ43 (RNA polymerase I-specific transcription-initiation factor-domain-conta); A0A136JK23 (Cation efflux protein)
Transition metal ion transmembrane transporter activity, and Cation efflux protein, cytoplasmic domain superfamily: A0A136IJE5 (E1-E2 ATPase-domain-containing protein); A0A136IMY2 (Ctr copper transporter family-domain-containing protein); A0A136IPM7 (Myb-like domain-containing protein); A0A136IPV6 (Heavy-metal-associated domain-containing protein); A0A136IQE5 (E1-E2 ATPase-domain-containing protein); A0A136ITT7 (Cation efflux protein); A0A136IUT4 (Copper homeostasis CutC domain-containing protein); A0A136IXS4 (ZIP zinc transporter-domain-containing protein); A0A136J0C2 (E1-E2 ATPase-domain-containing protein); A0A136J232 (Cation efflux protein); A0A136J277 (E1-E2 ATPase-domain-containing protein); A0A136J2I3 (DUF202 domain-containing protein); A0A136J4A2 (F-box domain-containing protein); A0A136J628 (Uncharacterized protein); A0A136J642 (Ctr copper transporter family-domain-containing protein); A0A136J7I8 (Cation efflux family-domain-containing protein); A0A136JA94 (Ctr copper transporter); A0A136JBW9 (Zinc/iron permease); A0A136JCB7 (Zinc/iron permease); A0A136JCD6 (Uncharacterized protein); A0A136JDH1 (Imidazoleglycerol-phosphate dehydratase); A0A136JE07 (F-box domain-containing protein); A0A136JE21 (Ctr copper transporter); A0A136JFJ0 (Uncharacterized protein); A0A136JJ43 (RNA polymerase I-specific transcription-initiation factor-domain-conta); A0A136JK23 (Cation efflux protein)
Zinc ion transmembrane transport, and Cation efflux protein, cytoplasmic domain superfamily: A0A136IPM7 (Myb-like domain-containing protein); A0A136ITT7 (Cation efflux protein); A0A136IXS4 (ZIP zinc transporter-domain-containing protein); A0A136J232 (Cation efflux protein); A0A136J2I3 (DUF202 domain-containing protein); A0A136J4A2 (F-box domain-containing protein); A0A136J7I8 (Cation efflux family-domain-containing protein); A0A136JBW9 (Zinc/iron permease); A0A136JCB7 (Zinc/iron permease); A0A136JDH1 (Imidazoleglycerol-phosphate dehydratase); A0A136JE07 (F-box domain-containing protein); A0A136JK23 (Cation efflux protein)
Zinc ion transmembrane transporter activity: A0A136ITT7 (Cation efflux protein); A0A136J232 (Cation efflux protein); A0A136J4A2 (F-box domain-containing protein); A0A136J7I8 (Cation efflux family-domain-containing protein); A0A136JBW9 (Zinc/iron permease); A0A136JCB7 (Zinc/iron permease); A0A136JDH1 (Imidazoleglycerol-phosphate dehydratase)
Fungal specific transcription factor domain: A0A136IM22 (Zn(2)-C6 fungal-type domain-containing protein); A0A136ITV0 (GPCR, GprK-type); A0A136IU04 (Uncharacterized protein); A0A136J911 (Zn(2)-C6 fungal-type domain-containing protein); A0A136JKF6 (Zn(2)-C6 fungal-type domain-containing protein)
Copper ion transmembrane transport, and Ion influx/efflux at host-pathogen interface: A0A136IJE5 (E1-E2 ATPase-domain-containing protein); A0A136IMY2 (Ctr copper transporter family-domain-containing protein); A0A136IPV6 (Heavy-metal-associated domain-containing protein); A0A136IQE5 (E1-E2 ATPase-domain-containing protein); A0A136IUT4 (Copper homeostasis CutC domain-containing protein); A0A136J0C2 (E1-E2 ATPase-domain-containing protein); A0A136J277 (E1-E2 ATPase-domain-containing protein); A0A136J628 (Uncharacterized protein); A0A136J642 (Ctr copper transporter family-domain-containing protein); A0A136JA94 (Ctr copper transporter); A0A136JE21 (Ctr copper transporter); A0A136JJ43 (RNA polymerase I-specific transcription-initiation factor-domain-conta)
Heavy-metal-associated domain: A0A136IJE5 (E1-E2 ATPase-domain-containing protein); A0A136IPV6 (Heavy-metal-associated domain-containing protein); A0A136J0C2 (E1-E2 ATPase-domain-containing protein); A0A136J277 (E1-E2 ATPase-domain-containing protein); A0A136JJ43 (RNA polymerase I-specific transcription-initiation factor-domain-conta)
Ctr copper transporter: A0A136IMY2 (Ctr copper transporter family-domain-containing protein); A0A136J628 (Uncharacterized protein); A0A136J642 (Ctr copper transporter family-domain-containing protein); A0A136JA94 (Ctr copper transporter); A0A136JE21 (Ctr copper transporter)
Sugar phosphate transporter domain, and Nucleotide-sugar transmembrane transporter activity: A0A136IMF3 (Triose-phosphate transporter family-domain-containing protein); A0A136IMS9 (Major facilitator superfamily domain-containing protein); A0A136ITP7 (Triose-phosphate transporter family-domain-containing protein); A0A136ITT3 (Uncharacterized protein); A0A136IUD6 (Nucleotide-sugar transporter); A0A136IW11 (Uncharacterized protein); A0A136J3D8 (Triose-phosphate transporter family-domain-containing protein); A0A136J4L3 (A_deaminase domain-containing protein); A0A136J4M9 (UAA transporter family-domain-containing protein); A0A136J7W7 (Triose-phosphate transporter family-domain-containing protein); A0A136JB98 (Solute carrier family 35 member B1); A0A136JBP0 (Golgi GDP-mannose transporter); A0A136JBP9 (Uncharacterized protein); A0A136JHK7 (Triose-phosphate transporter family-domain-containing protein); A0A136JII6 (Triose-phosphate transporter family-domain-containing protein)
